# Hormone signaling - Capra hircus (goat)
KEGG pathway chx04081
Organism: Capra hircus (goat) (Eukaryotes > Animals > Mammals > Artiodactyla)
Genes are placed on KEGG's reference pathway by orthology. The organism may not use every step.
Class: Environmental Information Processing > Signaling molecules and interaction

## Interactions and regulation (reference wiring, genes placed by orthology)
  Key: -> activation, -| inhibition, => induced expression, =| repressed expression, --- binding, -+- dissociation, ..> indirect effect, -/- lost interaction, ... state change.
  TRH -> TRHR/102169608 [TRHR]/102187794 [TRHR]
  TRHR/102169608 [TRHR]/102187794 [TRHR] -> GNA11 group (GNA11, GNA14, GNA15, GNB1, GNB3, GNB4, GNB5, GNG2, GNG3, GNG4, GNG5, GNG7, GNG10, GNG11, GNG12, GNG14, GNG13, GNGT1, GNGT2, 102189950 [GNAQ], 102189040 [GNG10])
  GNA11 group -> PLCB2 group (PLCB2, PLCB4, PLCB1, PLCB3)
  NPPA -> NPR1; NPR3
  NPR1 -> 3',5'-Cyclic GMP
  3',5'-Cyclic GMP -> PRKG1/PRKG2
  NPR3 -> GNAI2 group (GNAI2, GNAI1, GNAI3, GNAO1, GNB1, GNB3, GNB4, GNB5, GNG2, GNG3, GNG4, GNG5, GNG7, GNG10, GNG11, GNG12, GNG14, GNG13, GNGT1, GNGT2, 102189040 [GNG10])
  GNAI2 group -| ADCY1 group (ADCY1, ADCY2, ADCY3, ADCY4, ADCY5, ADCY6, ADCY7, ADCY8, ADCY9)
  ADCY1 group -> 3',5'-Cyclic AMP
  3',5'-Cyclic AMP -> PRKACB/PRKACA
  Urodilatin -> NPR3; NPR1
  GHRH -> GHRHR
  GHRHR -> GNB1 group (GNB1, GNB3, GNB4, GNB5, GNG2, GNG3, GNG4, GNG5, GNG7, GNG10, GNG11, GNG12, GNG14, GNG13, GNGT1, GNGT2, 102188874 [GNAS], 108633189 [GNAS], 102189040 [GNG10])
  GNB1 group -> ADCY1 group
  SST -> SSTR1 group (SSTR1, SSTR2, SSTR3, SSTR5)
  SSTR1 group -> GNAI2 group
  GNRH2P/GNRH1 -> GNRHR
  GNRHR -> GNA11 group; GNB1 group
  CRH group (CRH, UCN, UCN3, UCN2) -> CRHR1/CRHR2
  CRHR1/CRHR2 -> GNA11 group; GNAI2 group; GNB1 group
  NPPB -> NPR1; NPR3
  NPPC -> NPR2; NPR3
  NPR2 -> 3',5'-Cyclic GMP
  L-Noradrenaline/L-Adrenaline -> ADRA1A/ADRA1B/ADRA1D; ADRA2A/ADRA2B/ADRA2C; ADRB1/ADRB2/ADRB3
  ADRB1/ADRB2/ADRB3 -> GNB1 group; GNAI2 group
  ADRA2A/ADRA2B/ADRA2C -> GNAI2 group
  ADRA1A/ADRA1B/ADRA1D -> GNA11 group
  HCRT -> HCRTR1/HCRTR2
  HCRTR1/HCRTR2 -> GNA11 group; GNB1 group
  PRLH -> PRLHR
  PRLHR -> GNA11 group; GNAI2 group
  AGT -> AGTR1; AGTR2
  AGTR2 -> GNAI2 group
  GNAI2 group -> NOS1
  AGTR1 -> GNA11 group
  HAMP -| SLC40A1
  Dopamine -> DRD1/DRD5; DRD2/DRD3/DRD4; the complex of DRD1 + DRD2
  DRD2/DRD3/DRD4 -> GNAI2 group
  DRD1/DRD5 -> GNB1 group
  DRD1 -> GNA11 group
  DRD1 --- DRD2
  PMCH -> MCHR1/MCHR2
  MCHR1/MCHR2 -> GNA11 group; GNAI2 group
  OXT -> OXTR
  OXTR -> GNA11 group
  AVP -> AVPR1A/AVPR1B; AVPR2
  AVPR2 -> GNA11 group
  AVPR1A/AVPR1B -> GNB1 group
  IGF1/IGF2 -> IGF1R
  IGF1R -> IRS1/IRS2/IRS4
  IRS1/IRS2/IRS4 -> PIK3CA group (PIK3CA, PIK3CD, PIK3CB, PIK3R2, PIK3R3, PIK3R1)
  INS -> INSR
  INSR -> IRS1/IRS2/IRS4
  GCG -> GCGR
  GCGR -> GNB1 group; GNA11 group
  PENK/PDYN -> OPRD1 group (OPRD1, OPRK1, OPRM1, OPRL1)
  OPRD1 group -> GNA11 group; GNAI2 group
  TSHB/CGA -> TSHR
  TSHR -> GNB1 group; GNA11 group
  GH1/108638229 [GH] -> GHR
  GHR -> JAK2
  JAK2 -> STAT5B/102185866 [STAT5A]
  beta-Endorphin -> OPRD1 group
  IAPP -> CALCR group (CALCR, RAMP1, RAMP2, RAMP3)
  CALCR group -> GNB1 group
  EPO -> EPOR
  EPOR -> JAK2
  GHRL -> GHSR
  GHSR -> GNB1 group; GNA11 group
  FSHB/CGA -> FSHR
  FSHR -> GNB1 group
  3',5'-Cyclic AMP -> RAPGEF3/RAPGEF4
  LHB/CGA -> LHCGR
  LHCGR -> GNB1 group; GNA11 group
  alpha-Melanotropin/beta-Melanotropin/gamma-Melanotropin -> MC2R group (MC2R, MC3R, MC4R, MC5R)
  MC2R group -> GNB1 group; GNAI2 group; GNA11 group
  Corticotropin -> MC2R group
  GAST/108633784 [GAST] -> CCKBR
  CCKBR -> GNA11 group; GNA12 group (GNA12, GNA13, GNB1, GNB3, GNB4, GNB5, GNG2, GNG3, GNG4, GNG5, GNG7, GNG10, GNG11, GNG12, GNG14, GNG13, GNGT1, GNGT2, 102189040 [GNG10])
  GNA12 group -> RHOA
  GUCA2A/GUCA2B -> GUCY2C
  GUCY2C -> 3',5'-Cyclic GMP
  CCK -> CCKAR/CCKBR
  CCKAR/CCKBR -> GNA11 group; GNA12 group
  GIP -> GIPR
  GIPR -> GNB1 group
  PRP1 group (PRP1, PRP6, 102170569 [PRL], 102171116 [PRL], 102178616 [PRL], 102180550 [PRL], 102184390 [PRL], 102190477 [PRL], 108638107 [PRL]) -> PRLR
  PRLR -> JAK2
  JAK2 -> STAT3/STAT5B/102185866 [STAT5A]
  Triiodothyronine -> THRA/THRB
  VIP -> VIPR1
  VIPR1 -> GNB1 group; GNAI2 group; GNA11 group
  Glucagon-like peptide 1 -> GLP1R
  GLP1R -> GNB1 group; GNA11 group
  CRSP-2 group (CRSP-2, CRSP-1, 102188608 [CALC], 102189885 [CALC]) -> CALCR
  CALCR -> GNB1 group; GNAI2 group; GNA11 group
  Triiodothyronine -> ITGAV/ITGB3
  ITGAV/ITGB3 -> PLCB2 group; SRC
  Thyroxine -> ITGAV/ITGB3
  Calcitonin gene-related peptide 1/Calcitonin gene-related peptide 2 -> CALCR
  MLN -> MLNR
  AMH -> AMHR2
  AMHR2 -> SMAD1/SMAD5/SMAD9
  AMHR2 --- ACVR1/BMPR1A/BMPR1B
  SMAD1/SMAD5/SMAD9 -> SMAD4
  Estradiol-17beta -> ESR1/ESR2; GPER1
  GPER1 -> GNB1 group
  ESR1/ESR2 -> SRC
  SRC -> PIK3CA group
  PTH -> PTH1R
  PTH1R -> GNA11 group; GNB1 group
  PTHLH -> PTH1R
  ADIPOQ -> ADIPOR1/ADIPOR2
  ADIPOR1/ADIPOR2 -> APPL1
  APPL1 -> STK11
  LEP -> LEPR
  LEPR -> JAK2
  THPO -> MPL
  MPL -> JAK2

## Genes
  PIK3CA (102168391): phosphatidylinositol 4,5-bisphosphate 3-kinase catalytic subunit alpha isoform [K00922; EC 2.7.1.153]
  PIK3CD (102177551): phosphatidylinositol 4,5-bisphosphate 3-kinase catalytic subunit delta isoform isoform X1 [K00922; EC 2.7.1.153]
  PIK3CB (102185042): phosphatidylinositol 4,5-bisphosphate 3-kinase catalytic subunit beta isoform [K00922; EC 2.7.1.153]
  DIO1 (102178591): type I iodothyronine deiodinase [K01562; EC 1.21.99.4]
  PIK3R2 (102170135): phosphatidylinositol 3-kinase regulatory subunit beta isoform X1 [K02649]
  PIK3R3 (102179343): phosphatidylinositol 3-kinase regulatory subunit gamma [K02649]
  PIK3R1 (102188710): phosphatidylinositol 3-kinase regulatory subunit alpha isoform X1 [K02649]
  ADRA1A (102182788): alpha-1A adrenergic receptor isoform X1 [K04135]
  ADRA1B (102179850): alpha-1B adrenergic receptor [K04136]
  ADRA1D (102169770): alpha-1D adrenergic receptor [K04137]
  ADRA2A (102187024): adrenergic receptor alpha-2A [K04138]
  ADRA2B (102175860): adrenergic receptor alpha-2B [K04139]
  ADRA2C (102181288): adrenergic receptor alpha-2C [K04140]
  ADRB1 (102187558): beta-1 adrenergic receptor [K04141]
  ADRB2 (102179381): beta-2 adrenergic receptor [K04142]
  ADRB3 (106503668): beta-3 adrenergic receptor [K04143]
  DRD1 (102168830): D(1A) dopamine receptor [K04144]
  DRD2 (102177355): dopamine receptor D2 [K04145]
  DRD3 (102188084): dopamine receptor D3 [K04146]
  DRD4 (108634223): dopamine receptor D4 [K04147]
  AGTR1 (102174163): type-1 angiotensin II receptor [K04166]
  AGTR2 (102189288): angiotensin II receptor type 2 [K04167]
  CCKAR (102185547): cholecystokinin receptor type A [K04194]
  CCKBR (102186886): gastrin/cholecystokinin type B receptor isoform X1 [K04195]
  MC2R (102182364): adrenocorticotropic hormone receptor [K04200]
  MC3R (102171527): melanocortin 3 receptor [K04201]
  MC4R (100861239): melanocortin 4 receptor [K04202]
  MC5R (102181742): melanocortin 5 receptor [K04203]
  OPRD1 (102174787): delta-type opioid receptor [K04213]
  OPRK1 (102181222): kappa-type opioid receptor [K04214]
  OPRM1 (102175579): mu-type opioid receptor [K04215]
  OPRL1 (102177174): nociceptin receptor [K04216]
  SSTR1 (102172207): somatostatin receptor 1 [K04217]
  SSTR2 (102191372): somatostatin receptor 2 [K04218]
  SSTR3 (102179457): somatostatin receptor 3 [K04219]
  SSTR5 (102177021): somatostatin receptor 5 [K04221]
  AVPR1A (102184883): vasopressin V1a receptor [K04226]
  AVPR1B (102174323): vasopressin V1b receptor [K04227]
  AVPR2 (102190593): arginine vasopressin receptor 2 [K04228]
  OXTR (102185124): oxytocin receptor [K04229]
  HCRTR1 (102169345): hypocretin (orexin) receptor 1 [K04238]
  HCRTR2 (102183738): hypocretin (orexin) receptor 2 [K04239]
  GPER1 (106503626): G-protein coupled estrogen receptor 1 [K04246]
  FSHR (100861291): follicle stimulating hormone receptor [K04247]
  LHCGR (100860843): lutropin-choriogonadotropic hormone receptor precursor [K04248]
  TSHR (102174848): thyrotropin receptor [K04249]
  GNRHR (100860755): gonadotropin-releasing hormone receptor [K04280]
  102169608: LOW QUALITY PROTEIN: thyrotropin-releasing hormone receptor-like [K04282]
  TRHR (102187694): thyrotropin-releasing hormone receptor [K04282]
  102187794: LOW QUALITY PROTEIN: thyrotropin-releasing hormone receptor-like [K04282]
  GHSR (102173610): growth hormone secretagogue receptor [K04284]
  PRLHR (102189545): prolactin releasing hormone receptor [K04314]
  MCHR1 (102187201): melanin-concentrating hormone receptor 1 [K04320]
  PRKACB (102168790): cAMP-dependent protein kinase catalytic subunit beta isoform X1 [K04345; EC 2.7.11.11]
  PRKACA (102173379): cAMP-dependent protein kinase catalytic subunit alpha [K04345; EC 2.7.11.11]
  GNA12 (102185175): guanine nucleotide-binding protein subunit alpha-12 isoform X1 [K04346]
  GNG12 (102175543): guanine nucleotide-binding protein G(I)/G(S)/G(O) subunit gamma-12 [K04347]
  GNG14 (102182581): guanine nucleotide-binding protein G(I)/G(S)/G(O) subunit gamma-12 [K04347]
  RAPGEF4 (102184383): rap guanine nucleotide exchange factor 4 isoform X4 [K04351]
  JAK2 (102180670): tyrosine-protein kinase JAK2 [K04447; EC 2.7.10.2]
  SMAD4 (100861019): mothers against decapentaplegic homolog 4 isoform X1 [K04501]
  RHOA (102181169): transforming protein RhoA [K04513]
  INS (108634241): insulin [K04526]
  INSR (102168996): insulin receptor isoform X1 [K04527; EC 2.7.10.1]
  GNAO1 (102186145): guanine nucleotide-binding protein G(o) subunit alpha isoform X1 [K04534]
  GNB1 (102187070): guanine nucleotide-binding protein G(I)/G(S)/G(T) subunit beta-1 [K04536]
  GNB4 (102191178): guanine nucleotide-binding protein subunit beta-4 [K04538]
  GNB5 (102174574): guanine nucleotide-binding protein subunit beta-5 [K04539]
  GNG3 (102184123): guanine nucleotide-binding protein G(I)/G(S)/G(O) subunit gamma-3 [K04540]
  GNG4 (102170665): guanine nucleotide-binding protein G(I)/G(S)/G(O) subunit gamma-4 [K04541]
  GNG5 (102190485): guanine nucleotide-binding protein G(I)/G(S)/G(O) subunit gamma-5 [K04542]
  GNG7 (102183232): guanine nucleotide-binding protein G(I)/G(S)/G(O) subunit gamma-7 [K04543]
  102189040: guanine nucleotide-binding protein G(I)/G(S)/G(O) subunit gamma-10 [K04545]
  GNG10 (106502450): guanine nucleotide-binding protein G(I)/G(S)/G(O) subunit gamma-10 [K04545]
  GNG11 (102186081): guanine nucleotide-binding protein G(I)/G(S)/G(O) subunit gamma-11 [K04546]
  GNG13 (102190190): guanine nucleotide-binding protein G(I)/G(S)/G(O) subunit gamma-13 isoform X2 [K04547]
  GNGT1 (102185427): guanine nucleotide-binding protein G(T) subunit gamma-T1 [K04548]
  GNGT2 (102190164): guanine nucleotide-binding protein G(I)/G(S)/G(O) subunit gamma-T2 [K04549]
  CALCR (102184585): calcitonin receptor [K04576]
  CRHR1 (102191647): corticotropin-releasing factor receptor 1 [K04578]
  CRHR2 (102186367): corticotropin releasing hormone receptor 2 [K04579]
  GIPR (102189428): gastric inhibitory polypeptide receptor [K04580]
  GLP1R (102169145): glucagon-like peptide 1 receptor [K04581]
  GCGR (102180535): glucagon receptor [K04583]
  GHRHR (102184221): growth hormone releasing hormone receptor [K04584]
  PTH1R (102183924): parathyroid hormone/parathyroid hormone-related peptide receptor isoform X1 [K04585]
  VIPR1 (102179609): vasoactive intestinal peptide receptor 1 [K04589]
  GNAI2 (100860765): guanine nucleotide-binding protein G(i) subunit alpha-2 [K04630]
  GNAI1 (102185804): guanine nucleotide-binding protein G(i) subunit alpha-1 [K04630]
  GNAI3 (108635583): guanine nucleotide-binding protein G(k) subunit alpha [K04630]
  102188874: guanine nucleotide-binding protein G(s) subunit alpha [K04632]
  108633189: guanine nucleotide-binding protein G(s) subunit alpha [K04632]
  102189950: guanine nucleotide-binding protein G(q) subunit alpha [K04634]
  GNA11 (102177328): guanine nucleotide-binding protein subunit alpha-11 [K04635]
  GNA14 (106502411): guanine nucleotide-binding protein subunit alpha-14 isoform X1 [K04636]
  GNA15 (102177052): guanine nucleotide-binding protein subunit alpha-15 isoform X1 [K04637]
  GNA13 (102170818): guanine nucleotide-binding protein subunit alpha-13 [K04639]
  AMH (102180665): muellerian-inhibiting factor isoform X1 [K04665]
  AMHR2 (102175649): anti-Muellerian hormone type-2 receptor [K04672; EC 2.7.11.30]
  BMPR1A (100861241): bone morphogenetic protein receptor type-1A precursor [K04673; EC 2.7.11.30]
  ACVR1 (100860926): activin receptor type-1 [K04675; EC 2.7.11.30]
  SMAD1 (102176988): mothers against decapentaplegic homolog 1 [K04676]
  STAT3 (102186154): signal transducer and activator of transcription 3 [K04692]
  MCHR2 (102169386): melanin-concentrating hormone receptor 2 [K05054]
  LEPR (102180987): leptin receptor isoform X1 [K05062]
  EPOR (102191790): erythropoietin receptor isoform X1 [K05079]
  GHR (100860790): growth hormone receptor precursor [K05080]
  PRLR (100861318): prolactin receptor precursor [K05081]
  MPL (102171756): thrombopoietin receptor [K05082]
  IGF1R (100861165): insulin-like growth factor 1 receptor [K05087; EC 2.7.10.1]
  CCK (102168947): cholecystokinin [K05226]
  POMC (102182514): pro-opiomelanocortin [K05228]
  PMCH (102176304): pro-melanin-concentrating hormone [K05229]
  SST (102170466): somatostatin [K05237]
  AVP (106502757): vasopressin-neurophysin 2-copeptin [K05242]
  OXT (108637398): oxytocin-neurophysin 1 [K05243]
  HCRT (108638238): hypocretin (orexin) neuropeptide [K05246]
  FSHB (100861299): follitropin subunit beta [K05250]
  TSHB (102185966): thyrotropin subunit beta [K05251]
  GNRH2P (102171992): gonadotropin-releasing hormone [K05252]
  GNRH1 (102180494): gonadotropin-releasing hormone [K05252]
  TRH (108633383): thyrotropin-releasing hormone [K05253]
  GHRL (100861189): ghrelin [K05254]
  CRH (102171263): corticoliberin [K05256]
  UCN3 (102176053): urocortin 2/3 [K05257]
  UCN2 (102189251): urocortin 2/3 [K05257]
  GIP (102191080): gastric inhibitory polypeptide [K05258]
  GCG (102183734): glucagon [K05259]
  GHRH (102181610): growth hormone-releasing hormone [K05260]
  PTH (102168368): parathyroid hormone isoform X2 [K05261]
  VIP (102174029): vasoactive intestinal peptide [K05264]
  MLN (102185321): motilin [K05265]
  MLNR (102180504): motilin receptor [K05266]
  PRLH (102170197): prolactin-releasing peptide [K05269]
  LEP (100860794): leptin [K05424]
  EPO (102180175): erythropoietin [K05437]
  GH1 (100861230): somatotropin precursor [K05438]
  108638229: growth hormone [K05438]
  PRP1 (100860766): prolactin-related protein-1 precursor [K05439]
  PRP6 (100861397): prolactin-related protein-6 precursor [K05439]
  102170569: prolactin [K05439]
  102171116: prolactin [K05439]
  102178616: prolactin [K05439]
  102180550: prolactin [K05439]
  102184390: prolactin [K05439]
  102190477: prolactin [K05439]
  108638107: prolactin [K05439]
  IGF1 (100860838): insulin-like growth factor I precursor [K05459]
  THRA (102186338): thyroid hormone receptor alpha [K05547]
  SRC (102182890): proto-oncogene tyrosine-protein kinase Src isoform X1 [K05704; EC 2.7.10.2]
  DRD5 (102168337): D(1B) dopamine receptor [K05840]
  PLCB2 (102169966): 1-phosphatidylinositol 4,5-bisphosphate phosphodiesterase beta-2 isoform X1 [K05858; EC 3.1.4.11]
  PLCB4 (102180505): 1-phosphatidylinositol 4,5-bisphosphate phosphodiesterase beta-4 isoform X1 [K05858; EC 3.1.4.11]
  PLCB1 (102188148): 1-phosphatidylinositol 4,5-bisphosphate phosphodiesterase beta-1 isoform X1 [K05858; EC 3.1.4.11]
  PLCB3 (102189653): 1-phosphatidylinositol 4,5-bisphosphate phosphodiesterase beta-3 [K05858; EC 3.1.4.11]
  ITGAV (102187813): integrin alpha-V precursor [K06487]
  ITGB3 (102169417): integrin beta-3 [K06493]
  THPO (102181435): thrombopoietin isoform X1 [K06854]
  IRS2 (108637286): insulin receptor substrate 2 [K07187]
  ADIPOQ (102173125): adiponectin precursor [K07296]
  ADIPOR1 (100861392): adiponectin receptor [K07297]
  ADIPOR2 (102173644): adiponectin receptor [K07297]
  STK11 (102188214): serine/threonine-protein kinase STK11 isoform X1 [K07298; EC 2.7.11.1]
  PRKG1 (102182753): cGMP-dependent protein kinase 1 isoform X2 [K07376; EC 2.7.11.12]
  GNB3 (102169841): guanine nucleotide-binding protein G(I)/G(S)/G(T) subunit beta-3 [K07825]
  GNG2 (102189312): guanine nucleotide-binding protein G(I)/G(S)/G(O) subunit gamma-2 isoform X2 [K07826]
  RAPGEF3 (102178145): rap guanine nucleotide exchange factor 3 isoform X1 [K08014]
  IAPP (102191311): islet amyloid polypeptide [K08039]
  ADCY1 (102180724): adenylate cyclase type 1 isoform X1 [K08041; EC 4.6.1.1]
  ADCY2 (102171922): adenylate cyclase type 2 [K08042; EC 4.6.1.1]
  ADCY3 (102169019): adenylate cyclase type 3 [K08043; EC 4.6.1.1]
  ADCY4 (102185469): adenylate cyclase type 4 isoform X1 [K08044; EC 4.6.1.1]
  ADCY5 (102189798): adenylate cyclase type 5 [K08045; EC 4.6.1.1]
  ADCY6 (102169557): adenylate cyclase type 6 [K08046; EC 4.6.1.1]
  ADCY7 (102185858): adenylate cyclase type 7 isoform X1 [K08047; EC 4.6.1.1]
  ADCY8 (102184919): adenylate cyclase type 8 isoform X1 [K08048; EC 4.6.1.1]
  ADCY9 (102188104): adenylate cyclase type 9 [K08049; EC 4.6.1.1]
  SLC16A10 (102181685): MFS transporter, MCT family, solute carrier family 16 (monocarboxylic acid transporters), member 10 [K08187]
  SLC16A2 (102190768): MFS transporter, MCT family, solute carrier family 16 (monocarboxylic acid transporters), member 2 [K08231]
  THRB (102172237): thyroid hormone receptor beta isoform X1 [K08362]
  RAMP1 (102173062): receptor activity-modifying protein 1 isoform X1 [K08447]
  RAMP2 (102189616): receptor activity-modifying protein 2 isoform X1 [K08448]
  RAMP3 (102175362): receptor activity-modifying protein 3 [K08449]
  LHB (102180531): lutropin subunit beta [K08521]
  CGA (102181038): glycoprotein hormones alpha chain [K08522]
  ESR1 (102189484): estrogen receptor isoform X1 [K08550]
  ESR2 (100860823): estrogen receptor beta [K08551]
  APPL1 (102169529): DCC-interacting protein 13-alpha [K08733]
  SLCO1C1 (102168240): solute carrier organic anion transporter family, member 1C [K08747]
  AGT (102187651): angiotensinogen [K09821]
  102185866: signal transducer and activator of transcription 5A [K11223]
  STAT5B (102176415): signal transducer and activator of transcription 5B isoform X1 [K11224]
  GUCY2C (108636048): heat-stable enterotoxin receptor [K12320; EC 4.6.1.2]
  NPR1 (102186447): atrial natriuretic peptide receptor 1 [K12323; EC 4.6.1.2]
  NPR2 (100861577): atrial natriuretic peptide receptor 2 precursor [K12324; EC 4.6.1.2]
  NPR3 (102185687): atrial natriuretic peptide clearance receptor [K12325]
  CRSP-2 (100860822): calcitonin receptor-stimulating peptide 2 precursor [K12332]
  CRSP-1 (100861290): calcitonin receptor-stimulating peptide 1 precursor [K12332]
  102188608: calcitonin [K12332]
  102189885: calcitonin [K12332]
  NPPA (102181974): natriuretic peptides A precursor [K12334]
  NPPB (108637755): natriuretic peptides B [K12335]
  NPPC (100861580): C-type natriuretic peptide precursor [K12336]
  NOS1 (102185490): nitric oxide synthase, brain [K13240; EC 1.14.13.39]
  BMPR1B (100861211): bone morphogenetic protein receptor type-1B [K13578; EC 2.7.11.30]
  GAST (102179807): gastrin [K13768]
  108633784: gastrin [K13768]
  IGF2 (100861277): insulin-like growth factor II isoform 2 precursor [K13769]
  SLC40A1 (102182451): solute carrier family 40 (iron-regulated transporter), member 1 [K14685]
  HEPHL1 (102174631): hephaestin-like protein 1 isoform X1 [K14735; EC 1.16.3.1]
  102181017: hephaestin isoform X1 [K14735; EC 1.16.3.1]
  PDYN (100860866): proenkephalin-B [K15840]
  IRS1 (102184858): insulin receptor substrate 1 [K16172]
  SMAD5 (102180667): mothers against decapentaplegic homolog 5 [K16790]
  SMAD9 (102175489): mothers against decapentaplegic homolog 9 [K16791]
  IRS4 (102179643): insulin receptor substrate 4 [K17446]
  DIO2 (102179571): type II iodothyronine deiodinase [K17904; EC 1.21.99.4]
  PENK (100860871): proenkephalin A [K18832]
  PRKG2 (102172135): cGMP-dependent protein kinase 2 [K19477; EC 2.7.11.12]
  PTHLH (100860907): parathyroid hormone-related protein precursor [K22608]
  HAMP (102170629): hepcidin [K23106]
  UCN (102179488): urocortin [K23142]
  GUCA2A (102180645): guanylate cyclase activator 2 [K25556]
  GUCA2B (102180911): guanylate cyclase activator 2 [K25556]
